Lampetra fluviatilis
=========================

Carbohydrate-active enzymes of this genome, by CAZy family (locus or protein name [GenBank protein]).
Taxonomy ID: 7748
Lineage: cellular organisms; Eukaryota; Opisthokonta; Metazoa; Eumetazoa; Bilateria; Deuterostomia; Chordata; Craniata; Vertebrata; Cyclostomata; Hyperoartia; Petromyzontiformes; Petromyzontidae; Lampetra
Glycoside Hydrolases (GH) in 70 proteins; GlycosylTransferases (GT) in 218 proteins; Polysaccharide Lyases (PL) in 1 proteins; Carbohydrate Esterases (CE) in 4 proteins; Auxiliary Activitys (AA) in 2 proteins; Carbohydrate-Binding Modules (CBM) in 34 proteins

GH1 (2): KLAFL2V2EN1_LOCUS16320 [CAN0348379.1]; KLAFL2V2EN1_LOCUS2449 [CAM9444222.1]
GH1+GH1 (1): KLAFL2V2EN1_LOCUS3720 [CAM9532785.1]
GH2 (2): KLAFL2V2EN1_LOCUS11477 [CAN0059938.1]; KLAFL2V2EN1_LOCUS15945 [CAN0332109.1]
GH13 (3): KLAFL2V2EN1_LOCUS8990 [CAM9894377.1]; KLAFL2V2EN1_LOCUS17838 [CAN0400623.1]; KLAFL2V2EN1_LOCUS5649 [CAM9665243.1]
GH13+GH133 (1): KLAFL2V2EN1_LOCUS7614 [CAM9800634.1]
GH16 (2): KLAFL2V2EN1_LOCUS6668 [CAM9735048.1]; KLAFL2V2EN1_LOCUS6669 (fragment) [CAM9735120.1]
GH18 (2): KLAFL2V2EN1_LOCUS5773 [CAM9673653.1]; KLAFL2V2EN1_LOCUS12890 [CAN0169793.1]
GH18+CBM14 (1): KLAFL2V2EN1_LOCUS12975 [CAN0164341.1]
GH20 (2): KLAFL2V2EN1_LOCUS103 (fragment) [CAM9315227.1]; KLAFL2V2EN1_LOCUS7740 [CAM9809206.1]
GH22 (3): KLAFL2V2EN1_LOCUS10144 [CAM9971420.1]; KLAFL2V2EN1_LOCUS10147 [CAM9971626.1]; KLAFL2V2EN1_LOCUS10143 (fragment) [CAM9971353.1]
GH23 (1): KLAFL2V2EN1_LOCUS18145 [CAN0408712.1]
GH23+GH23 (1): KLAFL2V2EN1_LOCUS16088 [CAN0338529.1]
GH27 (2): KLAFL2V2EN1_LOCUS65 [CAM9317899.1]; KLAFL2V2EN1_LOCUS3503 [CAM9520217.1]
GH29 (1): KLAFL2V2EN1_LOCUS5070 [CAM9625593.1]
GH30 (1): KLAFL2V2EN1_LOCUS1870 [CAM9402969.1]
GH31 (8): KLAFL2V2EN1_LOCUS14501 [CAN0247533.1]; KLAFL2V2EN1_LOCUS13834 [CAN0213353.1]; KLAFL2V2EN1_LOCUS9199 [CAM9908455.1]; KLAFL2V2EN1_LOCUS12153 [CAN0104997.1]; KLAFL2V2EN1_LOCUS3146 [CAM9493074.1]; KLAFL2V2EN1_LOCUS2724 [CAM9467351.1]; KLAFL2V2EN1_LOCUS1556 [CAM9385877.1]; KLAFL2V2EN1_LOCUS15811 [CAN0325760.1]
GH31+GH31 (1): KLAFL2V2EN1_LOCUS14223 [CAN0237965.1]
GH33 (4): KLAFL2V2EN1_LOCUS17334 [CAN0384973.1]; KLAFL2V2EN1_LOCUS11875 [CAN0087742.1]; KLAFL2V2EN1_LOCUS7203 (fragment) [CAM9772207.1]; KLAFL2V2EN1_LOCUS4538 [CAM9583837.1]
GH35 (3): KLAFL2V2EN1_LOCUS514 [CAM9285509.1]; KLAFL2V2EN1_LOCUS7169 [CAM9769846.1]; KLAFL2V2EN1_LOCUS4687 [CAM9611305.1]
GH38 (5): KLAFL2V2EN1_LOCUS1793 [CAM9397529.1]; KLAFL2V2EN1_LOCUS11490 [CAN0060817.1]; KLAFL2V2EN1_LOCUS1513 [CAM9388945.1]; KLAFL2V2EN1_LOCUS7886 [CAM9819158.1]; KLAFL2V2EN1_LOCUS9683 [CAM9938978.1]
GH39 (1): KLAFL2V2EN1_LOCUS1630 [CAM9380629.1]
GH47 (7): KLAFL2V2EN1_LOCUS13268 [CAN0177363.1]; KLAFL2V2EN1_LOCUS4422 [CAM9591660.1]; KLAFL2V2EN1_LOCUS4501 [CAM9586255.1]; KLAFL2V2EN1_LOCUS11617 [CAN0075474.1]; KLAFL2V2EN1_LOCUS9146 [CAM9904916.1]; KLAFL2V2EN1_LOCUS14067 [CAN0228372.1]; KLAFL2V2EN1_LOCUS12784 [CAN0146551.1]
GH56 (3): KLAFL2V2EN1_LOCUS9101 [CAM9902003.1]; KLAFL2V2EN1_LOCUS8493 [CAM9877529.1]; KLAFL2V2EN1_LOCUS1243 [CAM9357352.1]
GH59 (1): KLAFL2V2EN1_LOCUS1708 [CAM9374878.1]
GH63 (1): KLAFL2V2EN1_LOCUS15359 [CAN0303939.1]
GH65 (1): KLAFL2V2EN1_LOCUS2845 [CAM9458950.1]
GH79 (1): KLAFL2V2EN1_LOCUS1698 [CAM9375594.1]
GH84 (1): KLAFL2V2EN1_LOCUS10548 [CAM9998737.1]
GH85 (1): KLAFL2V2EN1_LOCUS15498 [CAN0315031.1]
GH89 (2): KLAFL2V2EN1_LOCUS3983 [CAM9550583.1]; KLAFL2V2EN1_LOCUS444 [CAM9290577.1]
GH99 (1): KLAFL2V2EN1_LOCUS15406 [CAN0301520.1]
GH116 (1): KLAFL2V2EN1_LOCUS1959 [CAM9409229.1]
GHnc (1): KLAFL2V2EN1_LOCUS10481 [CAM9983298.1]
GT1 (11): KLAFL2V2EN1_LOCUS18414 [CAN0417025.1]; KLAFL2V2EN1_LOCUS386 [CAM9294728.1]; KLAFL2V2EN1_LOCUS18416 [CAN0417061.1]; KLAFL2V2EN1_LOCUS18415 [CAN0417035.1]; KLAFL2V2EN1_LOCUS4122 [CAM9560093.1]; KLAFL2V2EN1_LOCUS11479 (fragment) [CAN0060074.1]; KLAFL2V2EN1_LOCUS206 [CAM9307690.1]; KLAFL2V2EN1_LOCUS18375 [CAN0415431.1]; KLAFL2V2EN1_LOCUS387 [CAM9294653.1]; KLAFL2V2EN1_LOCUS2425 [CAM9442525.1]; KLAFL2V2EN1_LOCUS327 [CAM9299042.1]
GT2 (11): KLAFL2V2EN1_LOCUS12417 (fragment) [CAN0122165.1]; KLAFL2V2EN1_LOCUS12398 (fragment) [CAN0120916.1]; KLAFL2V2EN1_LOCUS12470 [CAN0125575.1]; KLAFL2V2EN1_LOCUS11671 [CAN0071916.1]; KLAFL2V2EN1_LOCUS7108 [CAM9765642.1]; KLAFL2V2EN1_LOCUS2427 [CAM9442665.1]; KLAFL2V2EN1_LOCUS12394 (fragment) [CAN0120650.1]; KLAFL2V2EN1_LOCUS6300 [CAM9709589.1]; KLAFL2V2EN1_LOCUS17102 [CAN0377434.1]; KLAFL2V2EN1_LOCUS16930 [CAN0364315.1]; KLAFL2V2EN1_LOCUS240 [CAM9305191.1]
GT3 (2): KLAFL2V2EN1_LOCUS12939 (fragment) [CAN0166594.1]; KLAFL2V2EN1_LOCUS18676 [CAN0423938.1]
GT4 (3): KLAFL2V2EN1_LOCUS15977 [CAN0333574.1]; KLAFL2V2EN1_LOCUS16338 [CAN0349078.1]; KLAFL2V2EN1_LOCUS8380 [CAM9851424.1]
GT6 (8): KLAFL2V2EN1_LOCUS17904 [CAN0402460.1]; KLAFL2V2EN1_LOCUS17908 (fragment) [CAN0402569.1]; KLAFL2V2EN1_LOCUS17910 [CAN0402625.1]; KLAFL2V2EN1_LOCUS9986 [CAM9952871.1]; KLAFL2V2EN1_LOCUS16198 (fragment) [CAN0343203.1]; KLAFL2V2EN1_LOCUS19004 [CAN0431982.1]; KLAFL2V2EN1_LOCUS13258 [CAN0176717.1]; KLAFL2V2EN1_LOCUS10355 (fragment) [CAM9991739.1]
GT7 (12): KLAFL2V2EN1_LOCUS14866 (fragment) [CAN0276206.1]; KLAFL2V2EN1_LOCUS5605 [CAM9662206.1]; KLAFL2V2EN1_LOCUS18993 (fragment) [CAN0431734.1]; KLAFL2V2EN1_LOCUS5602 [CAM9662000.1]; KLAFL2V2EN1_LOCUS2700 [CAM9468998.1]; KLAFL2V2EN1_LOCUS17131 [CAN0378376.1]; KLAFL2V2EN1_LOCUS18827 [CAN0427561.1]; KLAFL2V2EN1_LOCUS14867 (fragment) [CAN0276264.1]; KLAFL2V2EN1_LOCUS6145 [CAM9699168.1]; KLAFL2V2EN1_LOCUS8240 [CAM9860732.1]; KLAFL2V2EN1_LOCUS7068 (fragment) [CAM9762856.1]; KLAFL2V2EN1_LOCUS5603 [CAM9662069.1]
GT8 (5): KLAFL2V2EN1_LOCUS16830 [CAN0367955.1]; KLAFL2V2EN1_LOCUS10106 [CAM9968922.1]; KLAFL2V2EN1_LOCUS17255 [CAN0382428.1]; KLAFL2V2EN1_LOCUS4904 [CAM9596470.1]; KLAFL2V2EN1_LOCUS10110 [CAM9969200.1]
GT8+GT49 (1): KLAFL2V2EN1_LOCUS18869 [CAN0428577.1]
GT10 (3): KLAFL2V2EN1_LOCUS11473 [CAN0059669.1]; KLAFL2V2EN1_LOCUS1894 [CAM9404560.1]; KLAFL2V2EN1_LOCUS17511 [CAN0388116.1]
GT12 (3): KLAFL2V2EN1_LOCUS549 [CAM9282872.1]; KLAFL2V2EN1_LOCUS11269 [CAN0045942.1]; KLAFL2V2EN1_LOCUS548 [CAM9282947.1]
GT14 (10): KLAFL2V2EN1_LOCUS10987 (fragment) [CAN0026880.1]; KLAFL2V2EN1_LOCUS7879 [CAM9818671.1]; KLAFL2V2EN1_LOCUS7878 [CAM9818602.1]; KLAFL2V2EN1_LOCUS1798 [CAM9397896.1]; KLAFL2V2EN1_LOCUS18176 [CAN0410335.1]; KLAFL2V2EN1_LOCUS83 [CAM9316629.1]; KLAFL2V2EN1_LOCUS18159 [CAN0409868.1]; KLAFL2V2EN1_LOCUS13424 [CAN0187205.1]; KLAFL2V2EN1_LOCUS18161 (fragment) [CAN0409922.1]; KLAFL2V2EN1_LOCUS10462 [CAM9984565.1]
GT16 (2): KLAFL2V2EN1_LOCUS17872 [CAN0401569.1]; KLAFL2V2EN1_LOCUS8080 [CAM9832570.1]
GT17 (1): KLAFL2V2EN1_LOCUS9396 [CAM9921556.1]
GT18 (3): KLAFL2V2EN1_LOCUS3671 [CAM9529486.1]; KLAFL2V2EN1_LOCUS134 [CAM9312943.1]; KLAFL2V2EN1_LOCUS16938 [CAN0375773.1]
GT21 (2): KLAFL2V2EN1_LOCUS391 [CAM9294359.1]; KLAFL2V2EN1_LOCUS7459 [CAM9790045.1]
GT22 (3): KLAFL2V2EN1_LOCUS9687 [CAM9938702.1]; KLAFL2V2EN1_LOCUS13706 [CAN0205176.1]; KLAFL2V2EN1_LOCUS11184 (fragment) [CAN0040243.1]
GT23 (1): KLAFL2V2EN1_LOCUS8204 [CAM9841230.1]
GT25 (3): KLAFL2V2EN1_LOCUS4459 [CAM9589140.1]; KLAFL2V2EN1_LOCUS6076 [CAM9674056.1]; KLAFL2V2EN1_LOCUS13251 [CAN0176266.1]
GT27 (3): KLAFL2V2EN1_LOCUS17052 [CAN0372103.1]; KLAFL2V2EN1_LOCUS17044 (fragment) [CAN0372323.1]; KLAFL2V2EN1_LOCUS696 [CAM9272018.1]
GT27+CBM13 (19): KLAFL2V2EN1_LOCUS624 [CAM9277263.1]; KLAFL2V2EN1_LOCUS1090 [CAM9326772.1]; KLAFL2V2EN1_LOCUS17054 [CAN0372034.1]; KLAFL2V2EN1_LOCUS8152 [CAM9837564.1]; KLAFL2V2EN1_LOCUS17045 (fragment) [CAN0372295.1]; KLAFL2V2EN1_LOCUS17902 [CAN0402407.1]; KLAFL2V2EN1_LOCUS15877 [CAN0328954.1]; KLAFL2V2EN1_LOCUS1100 [CAM9326049.1]; KLAFL2V2EN1_LOCUS17053 [CAN0372068.1]; KLAFL2V2EN1_LOCUS3495 [CAM9520762.1]; KLAFL2V2EN1_LOCUS8172 [CAM9838976.1]; KLAFL2V2EN1_LOCUS3937 [CAM9547416.1]; KLAFL2V2EN1_LOCUS372 [CAM9295795.1]; KLAFL2V2EN1_LOCUS3493 [CAM9520903.1]; KLAFL2V2EN1_LOCUS2517 [CAM9448886.1]; KLAFL2V2EN1_LOCUS17055 [CAN0372000.1]; KLAFL2V2EN1_LOCUS3922 [CAM9546376.1]; KLAFL2V2EN1_LOCUS697 [CAM9271942.1]; KLAFL2V2EN1_LOCUS450 [CAM9290140.1]
GT29 (27): KLAFL2V2EN1_LOCUS4598 [CAM9579823.1]; KLAFL2V2EN1_LOCUS6654 [CAM9734113.1]; KLAFL2V2EN1_LOCUS6500 [CAM9723347.1]; KLAFL2V2EN1_LOCUS2983 [CAM9482884.1]; KLAFL2V2EN1_LOCUS15413 [CAN0301144.1]; KLAFL2V2EN1_LOCUS2216 [CAM9427712.1]; KLAFL2V2EN1_LOCUS2782 [CAM9463396.1]; KLAFL2V2EN1_LOCUS15337 [CAN0304959.1]; KLAFL2V2EN1_LOCUS15412 [CAN0301199.1]; KLAFL2V2EN1_LOCUS2215 [CAM9427641.1]; KLAFL2V2EN1_LOCUS10306 [CAM9994983.1]; KLAFL2V2EN1_LOCUS1514 [CAM9388871.1]; KLAFL2V2EN1_LOCUS15666 [CAN0318811.1]; KLAFL2V2EN1_LOCUS15408 [CAN0301413.1]; KLAFL2V2EN1_LOCUS2844 [CAM9459022.1]; KLAFL2V2EN1_LOCUS5504 [CAM9655222.1]; KLAFL2V2EN1_LOCUS5365 [CAM9645853.1]; KLAFL2V2EN1_LOCUS11940 [CAN0083405.1]; KLAFL2V2EN1_LOCUS12709 [CAN0151426.1]; KLAFL2V2EN1_LOCUS1124 [CAM9324363.1]; KLAFL2V2EN1_LOCUS16447 [CAN0353410.1]; KLAFL2V2EN1_LOCUS15411 [CAN0301252.1]; KLAFL2V2EN1_LOCUS5528 [CAM9657026.1]; KLAFL2V2EN1_LOCUS1488 [CAM9390698.1]; KLAFL2V2EN1_LOCUS15410 (fragment) [CAN0301306.1]; KLAFL2V2EN1_LOCUS15407 [CAN0301466.1]; KLAFL2V2EN1_LOCUS14621 [CAN0261983.1]
GT31 (16): KLAFL2V2EN1_LOCUS15501 [CAN0314872.1]; KLAFL2V2EN1_LOCUS2407 [CAM9441252.1]; KLAFL2V2EN1_LOCUS4796 [CAM9603754.1]; KLAFL2V2EN1_LOCUS1060 (fragment) [CAM9328996.1]; KLAFL2V2EN1_LOCUS16090 [CAN0338615.1]; KLAFL2V2EN1_LOCUS7965 (fragment) [CAM9824714.1]; KLAFL2V2EN1_LOCUS13827 [CAN0212923.1]; KLAFL2V2EN1_LOCUS13330 (fragment) [CAN0181338.1]; KLAFL2V2EN1_LOCUS17112 [CAN0377757.1]; KLAFL2V2EN1_LOCUS9767 [CAM9933486.1]; KLAFL2V2EN1_LOCUS16267 [CAN0346266.1]; KLAFL2V2EN1_LOCUS770 [CAM9266450.1]; KLAFL2V2EN1_LOCUS12632 [CAN0131594.1]; KLAFL2V2EN1_LOCUS16091 [CAN0338659.1]; KLAFL2V2EN1_LOCUS9769 [CAM9933349.1]; KLAFL2V2EN1_LOCUS17807 [CAN0399762.1]
GT31+GT7 (3): KLAFL2V2EN1_LOCUS15713 [CAN0321057.1]; KLAFL2V2EN1_LOCUS516 [CAM9285361.1]; KLAFL2V2EN1_LOCUS7869 [CAM9817999.1]
GT33 (1): KLAFL2V2EN1_LOCUS9383 [CAM9920785.1]
GT35 (3): KLAFL2V2EN1_LOCUS17920 [CAN0402904.1]; KLAFL2V2EN1_LOCUS8009 [CAM9827643.1]; KLAFL2V2EN1_LOCUS8937 [CAM9890894.1]
GT39 (1): KLAFL2V2EN1_LOCUS13250 [CAN0176202.1]
GT41 (1): KLAFL2V2EN1_LOCUS2555 [CAM9451480.1]
GT43 (6): KLAFL2V2EN1_LOCUS8150 [CAM9837422.1]; KLAFL2V2EN1_LOCUS2175 [CAM9424790.1]; KLAFL2V2EN1_LOCUS15612 [CAN0309241.1]; KLAFL2V2EN1_LOCUS15611 [CAN0309294.1]; KLAFL2V2EN1_LOCUS10922 [CAN0022766.1]; KLAFL2V2EN1_LOCUS2176 [CAM9424865.1]
GT47+GT64 (5): KLAFL2V2EN1_LOCUS5308 [CAM9642054.1]; KLAFL2V2EN1_LOCUS2324 [CAM9435273.1]; KLAFL2V2EN1_LOCUS2243 [CAM9429595.1]; KLAFL2V2EN1_LOCUS2784 [CAM9463256.1]; KLAFL2V2EN1_LOCUS5057 [CAM9624763.1]
GT49 (1): KLAFL2V2EN1_LOCUS8908 [CAM9888945.1]
GT50 (1): KLAFL2V2EN1_LOCUS3100 [CAM9474713.1]
GT54+CBM94 (4): KLAFL2V2EN1_LOCUS2771 [CAM9464171.1]; KLAFL2V2EN1_LOCUS3518 [CAM9519157.1]; KLAFL2V2EN1_LOCUS2773 [CAM9464028.1]; KLAFL2V2EN1_LOCUS2622 [CAM9456157.1]
GT54+CBM94+GT54+CBM94 (1): KLAFL2V2EN1_LOCUS18643 [CAN0423135.1]
GT57 (2): KLAFL2V2EN1_LOCUS16258 [CAN0345893.1]; KLAFL2V2EN1_LOCUS7621 [CAM9801081.1]
GT58 (1): KLAFL2V2EN1_LOCUS6833 (fragment) [CAM9753696.1]
GT59 (1): KLAFL2V2EN1_LOCUS8683 [CAM9864887.1]
GT61 (2): KLAFL2V2EN1_LOCUS3003 [CAM9481540.1]; KLAFL2V2EN1_LOCUS9119 [CAM9903124.1]
GT65 (1): KLAFL2V2EN1_LOCUS2152 [CAM9423140.1]
GT66 (2): KLAFL2V2EN1_LOCUS1079 [CAM9327582.1]; KLAFL2V2EN1_LOCUS7063 [CAM9762538.1]
GT68 (1): KLAFL2V2EN1_LOCUS843 [CAM9344618.1]
GT76 (1): KLAFL2V2EN1_LOCUS12846 [CAN0142544.1]
GT90 (1): KLAFL2V2EN1_LOCUS12060 [CAN0098848.1]
GT92 (8): KLAFL2V2EN1_LOCUS803 [CAM9347415.1]; KLAFL2V2EN1_LOCUS18401 [CAN0416693.1]; KLAFL2V2EN1_LOCUS4472 [CAM9588222.1]; KLAFL2V2EN1_LOCUS15970 [CAN0333250.1]; KLAFL2V2EN1_LOCUS1512 [CAM9389018.1]; KLAFL2V2EN1_LOCUS18427 [CAN0417355.1]; KLAFL2V2EN1_LOCUS16211 [CAN0343772.1]; KLAFL2V2EN1_LOCUS799 [CAM9347708.1]
GT98 (2): KLAFL2V2EN1_LOCUS755 [CAM9267561.1]; KLAFL2V2EN1_LOCUS16731 [CAN0371348.1]
GT105 (4): KLAFL2V2EN1_LOCUS15217 [CAN0295433.1]; KLAFL2V2EN1_LOCUS13470 [CAN0190116.1]; KLAFL2V2EN1_LOCUS13436 [CAN0187932.1]; KLAFL2V2EN1_LOCUS18636 [CAN0422955.1]
GT109 (1): KLAFL2V2EN1_LOCUS15961 [CAN0332837.1]
GT110 (1): KLAFL2V2EN1_LOCUS9130 [CAM9903844.1]
GT117 (1): KLAFL2V2EN1_LOCUS3281 [CAM9502134.1]
GTnc (4): KLAFL2V2EN1_LOCUS2567 [CAM9452342.1]; KLAFL2V2EN1_LOCUS6853 [CAM9752299.1]; KLAFL2V2EN1_LOCUS9585 [CAM9945337.1]; KLAFL2V2EN1_LOCUS18609 [CAN0422230.1]
PLnc (1): KLAFL2V2EN1_LOCUS2957 [CAM9484690.1]
CE9 (1): KLAFL2V2EN1_LOCUS5374 [CAM9646477.1]
CE20 (3): KLAFL2V2EN1_LOCUS18108 [CAN0408394.1]; KLAFL2V2EN1_LOCUS18594 (fragment) [CAN0421815.1]; KLAFL2V2EN1_LOCUS9035 (fragment) [CAM9897568.1]
AA3 (2): KLAFL2V2EN1_LOCUS10074 [CAM9966878.1]; KLAFL2V2EN1_LOCUS10493 [CAM9982510.1]
CBM20 (1): KLAFL2V2EN1_LOCUS17400 [CAN0387061.1]
CBM21 (3): KLAFL2V2EN1_LOCUS3063 [CAM9477330.1]; KLAFL2V2EN1_LOCUS8538 [CAM9874574.1]; KLAFL2V2EN1_LOCUS9090 [CAM9901333.1]
CBM47 (2): KLAFL2V2EN1_LOCUS16133 [CAN0340428.1]; KLAFL2V2EN1_LOCUS13693 [CAN0204336.1]
CBM47+CBM47 (1): KLAFL2V2EN1_LOCUS18402 [CAN0416719.1]
CBM48+GH13 (1): KLAFL2V2EN1_LOCUS17192 [CAN0380363.1]
CBMnc (1): KLAFL2V2EN1_LOCUS17971 [CAN0404310.1]